Hydrogen sulfide biosynthesis in Algoriphagus sanaruensis

Class: Sulfur metabolism. Proteins placed by automatic annotation (unreviewed entries).

Sub-pathway: sulfite from sulfate
Step 2 of 3: adenylyl-sulfate kinase (EC 2.7.1.25). Genes: cysC (AO498_13790, A0A142EQW1)
  adenosine 5'-phosphosulfate + ATP = 3'-phosphoadenylyl sulfate + ADP + H(+) [RHEA:24152]
